Arachidonic acid metabolism in Nectria haematococca (strain 77-13-4 / ATCC MYA-4622 / FGSC 9596 / MPVI)
Subsystem of Path2Models BMID000000141329, a genome-scale metabolic model of Nectria haematococca (strain 77-13-4 / ATCC MYA-4622 / FGSC 9596 / MPVI). It holds 7 reactions and 8 genes.
The model assigns no subsystems; reactions are grouped by the KEGG pathway of their KEGG reaction, so a group may be only a fragment of its pathway. Arrows are two-way because the pipeline did not curate directions.

1. Glutathione: 15-HPETE oxidoreductase, EC 1.11.1.9
   15(S)-HPETE(1-) + 2 glutathione <-> glutathione disulfide(2-) + H2O + 15(S)-HETE(1-)  (intracellular)
   Genes: NECHADRAFT_73875

2. Glutathione: 5-HPETE oxidoreductase, EC 1.11.1.9
   2 glutathione + 5(S)-HPTE <-> glutathione disulfide(2-) + H2O + 5-hydroxy-6E,8Z,11Z,14Z-icosatetraenoate  (intracellular)
   Genes: NECHADRAFT_73875

3. reduced acceptor:prostaglandin G2 oxidoreductase, EC 1.14.99.1
   H2O + prostaglandin H2(1-) + an oxidized electron acceptor <-> AH2 + PGG2  (intracellular)
   Genes: NECHADRAFT_40259

4. Arachidonate:oxygen oxidoreductase, EC 1.14.99.1, 5.3.99.2
   arachidonate + 2 dioxygen <-> PGG2  (intracellular)
   Genes: NECHADRAFT_40259

5. Phosphatidylcholine 2-acylhydrolase, EC 3.1.1.4
   arachidonate + 1-acylglycerophosphocholine <-> a 1,2-diacyl-sn-glycero-3-phosphocholine + H2O  (intracellular)
   Genes: NECHADRAFT_48024 or NECHADRAFT_53807 or NECHADRAFT_72303

6. (7E,9E,11Z,14Z)-(5S,6S)-5,6-Epoxyicosa-7,9,11,14-tetraenoate hydrolase, EC 3.3.2.6
   H2O + leukotriene A4(1-) <-> leukotriene B4(1-)  (intracellular)
   Genes: NECHADRAFT_104478

7. (5-Glutamyl)-peptide:amino-acid 5-glutamyltransferase, EC 2.3.2.2
   H(+) + an L-amino acid + leukotriene C4 <-> 5-L-glutamyl amino acid + leukotriene D4  (intracellular)
   Genes: NECHADRAFT_93304 or NECHADRAFT_96628